One subsystem of EMBL GEMs Chlamydia muridarum str Nigg, a genome-scale metabolic model of Chlamydia muridarum str Nigg: 3 reactions.
The model file names no subsystems; reactions are grouped by the subsystem or pathway that their identifiers have in BiGG, VMH, KEGG or MetaCyc, so a group may be only a fragment of its pathway.

1. L-2,3,4,5-tetrahydrodipicolinate N2-acetyltransferase, EC 2.3.1.89
   Acetyl-CoA + H2O + 2,3,4,5-Tetrahydrodipicolinate → Coenzyme A + N-Acetyl-L-2-amino-6-oxopimelate  (cytosol)

2. E N-acetyl-L,L-diaminopimelate aminotransferase, EC 2.6.1.-
   L-Glutamate + N-Acetyl-L-2-amino-6-oxopimelate ⇌ 2-Oxoglutarate + N6-Acetyl-LL-2,6-diaminoheptanedioate  (cytosol)

3. N-acetyl-L,L-diaminopimelate deacetylase, EC 3.5.1.47
   H2O + N6-Acetyl-LL-2,6-diaminoheptanedioate ⇌ LL-2,6-Diaminoheptanedioate + Acetate  (cytosol)

Subsystem: Lysine biosynthesis